Organism: Tarenaya hassleriana
Source: PlantRegMap
Method: promoter scan with the factor's binding motif, no further support

Genes with the motif in their promoter (531):
LOC104807331, LOC104806124, LOC104807685, LOC104817121, LOC104805180, LOC104802107, LOC104819778, LOC104810157, LOC104819292, LOC104816720, LOC104813355, LOC104812953, LOC104804306, LOC104816842, LOC104812550, LOC104816265, LOC104819446, LOC104802993, LOC104826954, LOC104799685, LOC104811018, LOC104823028, LOC104821665, LOC104804198, LOC104809746,
LOC104815737, LOC104799708, LOC104803209, LOC104824701, LOC104802369, LOC104804080, LOC104809440, LOC104801528, LOC104817186, LOC104798825, LOC104799221, LOC104821009, LOC104823131, LOC104803344, LOC104816947, LOC104819243, LOC104824496, LOC104825883, LOC104823329, LOC104811647, LOC104802758, LOC104819635, LOC104812530, LOC104820470, LOC104827463,
LOC104814148, LOC104816077, LOC104822589, LOC104816391, LOC104824087, LOC104825206, LOC104813074, LOC104810821, LOC104811937, LOC104800054, LOC104816657, LOC104818486, LOC104824704, LOC104816876, LOC104804462, LOC104822744, LOC104809790, LOC104820694, LOC104807345, LOC104811483, LOC104800750, LOC104801949, LOC104815975, LOC104806246, LOC104813803,
LOC104800246, LOC104806822, LOC104808606, LOC104803290, LOC104819967, LOC104818104, LOC104805720, LOC104819239, LOC104815747, LOC104813241, LOC104813220, LOC104800790, LOC104800641, LOC104801562, LOC104819097, LOC104808892, LOC104827211, LOC104804550, LOC104812747, LOC104817844, LOC104814580, LOC104808173, LOC104822168, LOC104799219, LOC104806975,
LOC104807384, LOC104823911, LOC104803707, LOC104814844, LOC104811877, LOC104820615, LOC104809664, LOC104814279, LOC104819830, LOC104816865, LOC104800647, LOC104817258, LOC104825368, LOC104826695, LOC104813476, LOC104805915, LOC104806541, LOC104803391, LOC104817560, LOC104817101, LOC104803256, LOC104807973, LOC104801874, LOC104799410, LOC104799694,
LOC104817911, LOC104825438, LOC104821775, LOC104820742, LOC104803306, LOC104827631, LOC104814534, LOC104811885, LOC104806441, LOC104822878, LOC104824965, LOC104802545, LOC104812584, LOC104798405, LOC104804622, LOC104800769, LOC104817219, LOC104814200, LOC104801302, LOC104826432, LOC104815416, LOC104809823, LOC104817791, LOC104815346, LOC104798487,
LOC104800343, LOC104804842, LOC104803813, LOC104811971, LOC104817992, LOC104808412, LOC104826760, LOC104805722, LOC104809480, LOC104803938, LOC104818924, LOC104805095, LOC104822587, LOC104807706, LOC104806390, LOC104806256, LOC104818117, LOC104822265, LOC104820141, LOC104806992, LOC104824844, LOC104815823, LOC104799953, LOC104827227, LOC104814723,
LOC104815817, LOC104803231, LOC104806217, LOC104804852, LOC104823711, LOC104805450, LOC104801014, LOC104814864, LOC104826386, LOC104825183, LOC104820604, LOC104819241, LOC104821824, LOC104811312, LOC104798415, LOC104803183, LOC104813249, LOC104806446, LOC104821214, LOC104814150, LOC104815423, LOC104820701, LOC104801152, LOC104798746, LOC104808235,
LOC104819846, LOC104823719, LOC104817987, LOC104803062, LOC104798906, LOC104813984, LOC104803693, LOC104822340, LOC104810839, LOC104821612, LOC104816024, LOC104812304, LOC104800755, LOC104809684, LOC104801133, LOC104800175, LOC104817288, LOC104815542, LOC104805766, LOC104802108, LOC104821175, LOC104808390, LOC104799818, LOC104807017, LOC104803113,
LOC104812673, LOC104805772, LOC104801641, LOC104821597, LOC104799858, LOC104804041, LOC104805649, LOC104825798, LOC104804299, LOC104810606, LOC104822463, LOC104814251, LOC104826016, LOC104800322, LOC104803018, LOC104814313, LOC104813297, LOC104810621, LOC104822615, LOC104825237, LOC104809156, LOC104801836, LOC104799007, LOC104806319, LOC104824384,
LOC104817617, TRNAI-UAU, LOC104809608, LOC104812270, LOC104808201, LOC104820726, LOC104818139, LOC104822442, LOC104809867, LOC104800646, LOC104807524, LOC104807576, LOC104811927, LOC104822544, LOC104814719, LOC104825672, LOC104822645, TRNAL-UAA, LOC104816088, LOC104815078, LOC104813669, LOC104806669, LOC104821451, LOC104811071, LOC104824305,
LOC104798653, LOC104802302, LOC104811504, LOC104826202, LOC104801371, LOC104816597, LOC104812984, LOC104808503, LOC104817906, LOC104826388, LOC104825244, LOC104819488, LOC104811241, LOC104816027, LOC104800311, LOC104810992, LOC104821592, LOC104806859, LOC104813447, LOC104822492, LOC104822686, LOC104808094, LOC104798923, LOC104805413, LOC104799898,
LOC104817729, LOC104821405, LOC104822275, LOC104805761, LOC104813271, LOC104811542, LOC104809098, LOC104805809, LOC104825308, LOC104802365, LOC104820802, LOC104806461, LOC104825740, LOC104811303, LOC104827425, LOC104814648, LOC104804919, LOC104805524, LOC104804241, TRNAT-CGU, LOC104814593, LOC104822281, LOC104809087, LOC104806011, LOC104804529,
LOC104819764, LOC104821825, LOC104827679, LOC104822746, LOC104809243, LOC104816402, LOC104824023, LOC104805861, LOC104826528, LOC104817512, LOC104811319, LOC104825041, LOC104824074, LOC104819253, LOC104825770, LOC104817881, LOC104816487, LOC104810714, LOC104801906, LOC104801921, LOC104807146, LOC104820426, LOC104807862, LOC104810507, LOC104809649,
LOC104812985, LOC104811875, LOC104801810, LOC104824240, LOC104813477, LOC104799409, LOC104802340, LOC104802312, LOC104823592, LOC104800936, LOC104822739, LOC104815545, LOC104802659, LOC104816571, LOC104803502, LOC104804767, LOC104810081, LOC104822343, LOC104815668, LOC104811695, LOC104819989, LOC104800933, LOC104825520, LOC104813033, LOC104818491,
LOC104822448, LOC104815986, LOC104825593, LOC104815248, LOC104806366, LOC104811521, LOC104813746, LOC104821236, LOC104813844, LOC104798934, LOC104802865, LOC104825322, LOC104814447, LOC104803130, LOC104810058, LOC104818148, LOC104800056, LOC104814474, LOC104804016, LOC104819882, LOC104810055, LOC104822030, LOC104818590, LOC104816502, LOC104811780,
LOC104808616, LOC104814746, LOC104805281, LOC104807453, LOC104806645, LOC104813324, LOC104820107, LOC104811284, LOC104801976, LOC104801231, LOC104815163, LOC104820617, LOC104822898, LOC104818955, LOC104802875, LOC104818159, LOC104800342, LOC104800331, LOC104800088, LOC104813397, LOC104818907, LOC104821995, LOC104821915, TRNAS-AGA, LOC104799185,
LOC104811797, LOC104823899, LOC104824974, LOC104799270, LOC104819119, LOC104826531, LOC104811785, LOC104800784, LOC104799669, LOC104804865, LOC104803826, LOC104823850, LOC104825355, LOC104805429, LOC104827731, TRNAP-UGG, LOC104807906, LOC104803692, LOC104810468, LOC104817507, LOC104802426, LOC104811884, LOC104822653, LOC104822064, LOC104814794,
LOC104804587, LOC104826554, LOC104816922, LOC104819371, LOC104810186, LOC104804541, LOC104811342, LOC104799721, LOC104800742, LOC104799985, LOC104823522, LOC104823330, LOC104817091, LOC104801954, LOC104806359, LOC104810827, LOC104821975, LOC104811728, LOC104827036, LOC104819623, LOC104811103, LOC104811607, LOC104823215, LOC104811900, LOC104827477,
LOC104804652, LOC104806839, LOC104801529, LOC104825307, LOC104824792, LOC104823331, LOC104827468, LOC104803469, LOC104811635, LOC104800927, LOC104803046, LOC104816771, LOC104798606, LOC104825670, LOC104822886, LOC104825456, LOC104802857, LOC104818090, LOC104820895, LOC104812458, LOC104819744, LOC104824870, LOC104798767, LOC104808435, LOC104822771,
LOC104813983, LOC104821896, LOC104817848, LOC104800805, LOC104800524, LOC104821526, LOC104827318, LOC104820212, LOC104807451, LOC104824061, LOC104826777, LOC104804377, LOC104810930, LOC104800948, LOC104806059, LOC104825289, LOC104823203, LOC104827222, LOC104810718, LOC104800346, LOC104806034, LOC104809645, LOC104802010, LOC104809220, LOC104803986,
LOC104804168, LOC104802493, LOC104799630, LOC104799469, LOC104808398, LOC104825524

Regulon: LOC104806775 targets
Product: NAC domain-containing protein 17-like
